A KEGG organism pathway
Organism: Shewanella halotolerans (Prokaryotes > Bacteria > other Gammaproteobacteria > Shewanella)
Genes are placed on KEGG's reference pathway by orthology. The organism may not use every step.
Only part of this genome's gene assignments is listed here.

## Genes
* xthA (K0H81_08355): exodeoxyribonuclease III [K01142; EC 3.1.11.2]
* nfo (K0H81_14700): deoxyribonuclease IV [K01151; EC 3.1.21.2]
* K0H81_00050: DNA-3-methyladenine glycosylase I [K01246; EC 3.2.2.20]
* polA (K0H81_19510): DNA polymerase I [K02335; EC 2.7.7.7]
* mutY (K0H81_14480): A/G-specific adenine glycosylase [K03575; EC 3.2.2.31]
* ung (K0H81_04210): uracil-DNA glycosylase [K03648; EC 3.2.2.27]
* recJ (K0H81_04020): single-stranded-DNA-specific exonuclease [K07462; EC 3.1.-.-]
* mutM (K0H81_19390): bifunctional DNA-formamidopyrimidine glycosylase/DNA-(apurinic or apyrimidinic site) lyase [K10563; EC 3.2.2.23, 4.2.99.18]
* nth (K0H81_09305): endonuclease III [K10773; EC 3.2.2.-, 4.2.99.18]
* K0H81_12630: helix-turn-helix domain-containing protein [K13529; EC 3.2.2.21]

This pathway is Base excision repair - Shewanella halotolerans.
KEGG pathway shao03410
Class: Genetic Information Processing > Replication and repair
